Pathway: Valine, leucine and isoleucine biosynthesis - Bifidobacterium coryneforme
KEGG pathway bcor00290
Organism: Bifidobacterium coryneforme (Prokaryotes > Bacteria > Actinomycetota > Bifidobacterium)
Genes are placed on KEGG's reference pathway by orthology. The organism may not use every step.
Class: Metabolism > Amino acid metabolism

## Valine/isoleucine biosynthesis, pyruvate => valine / 2-oxobutanoate => isoleucine (module M00019, complete in this genome)
(1) Pyruvate => (S)-2-Acetolactate. (S)-2-Acetolactate + CO2 <=> 2 Pyruvate (R00226, EC 2.2.1.6). Catalysed by acetolactate synthase I/II/III large subunit: BCOR_0283; acetolactate synthase I/III small subunit: BCOR_0282.
(2) (S)-2-Acetolactate <=> 3-Hydroxy-3-methyl-2-oxobutanoic acid (R05071, EC 1.1.1.86). Catalysed by ketol-acid reductoisomerase: BCOR_0005.
(3) 3-Hydroxy-3-methyl-2-oxobutanoic acid <=> (R)-2,3-Dihydroxy-3-methylbutanoate. (R)-2,3-Dihydroxy-3-methylbutanoate + NADP+ <=> 3-Hydroxy-3-methyl-2-oxobutanoic acid + NADPH + H+ (R04440, EC 1.1.1.86). Catalysed by ketol-acid reductoisomerase: BCOR_0005.
* Alternative to steps 2-3: (S)-2-Acetolactate => (R)-2,3-Dihydroxy-3-methylbutanoate. (R)-2,3-Dihydroxy-3-methylbutanoate + NADP+ <=> (S)-2-Acetolactate + NADPH + H+ (R04439, EC 1.1.1.86). Catalysed by ketol-acid reductoisomerase: BCOR_0005.
(4) (R)-2,3-Dihydroxy-3-methylbutanoate => 3-Methyl-2-oxobutanoic acid. (R)-2,3-Dihydroxy-3-methylbutanoate <=> 3-Methyl-2-oxobutanoic acid + H2O (R04441, EC 4.2.1.9). Catalysed by dihydroxy-acid dehydratase: BCOR_0951.
(5) 3-Methyl-2-oxobutanoic acid => L-Valine. L-Valine + 2-Oxoglutarate <=> 3-Methyl-2-oxobutanoic acid + L-Glutamate (R01214, EC 2.6.1.42). Catalysed by branched-chain amino acid aminotransferase: BCOR_0740.
(6) New starting compound: 2-Oxobutanoate => (S)-2-Aceto-2-hydroxybutanoate. Pyruvate + 2-Oxobutanoate <=> (S)-2-Aceto-2-hydroxybutanoate + CO2 (R08648, EC 2.2.1.6). Catalysed by acetolactate synthase I/II/III large subunit: BCOR_0283; acetolactate synthase I/III small subunit: BCOR_0282.
(7) (S)-2-Aceto-2-hydroxybutanoate <=> (R)-3-Hydroxy-3-methyl-2-oxopentanoate (R05069, EC 1.1.1.86). Catalysed by ketol-acid reductoisomerase: BCOR_0005.
(8) (R)-3-Hydroxy-3-methyl-2-oxopentanoate <=> (R)-2,3-Dihydroxy-3-methylpentanoate. (R)-2,3-Dihydroxy-3-methylpentanoate + NADP+ <=> (R)-3-Hydroxy-3-methyl-2-oxopentanoate + NADPH + H+ (R05068, EC 1.1.1.86). Catalysed by ketol-acid reductoisomerase: BCOR_0005.
(9) (R)-2,3-Dihydroxy-3-methylpentanoate => (S)-3-Methyl-2-oxopentanoic acid. (R)-2,3-Dihydroxy-3-methylpentanoate <=> (S)-3-Methyl-2-oxopentanoic acid + H2O (R05070, EC 4.2.1.9). Catalysed by dihydroxy-acid dehydratase: BCOR_0951.
(10) (S)-3-Methyl-2-oxopentanoic acid => L-Isoleucine. L-Isoleucine + 2-Oxoglutarate <=> (S)-3-Methyl-2-oxopentanoic acid + L-Glutamate (R02199, EC 2.6.1.42). Catalysed by branched-chain amino acid aminotransferase: BCOR_0740.

## Leucine biosynthesis, 2-oxoisovalerate => 2-oxoisocaproate (module M00432, complete in this genome)
(1) 3-Methyl-2-oxobutanoic acid + Acetyl-CoA => alpha-Isopropylmalate. alpha-Isopropylmalate + CoA <=> Acetyl-CoA + 3-Methyl-2-oxobutanoic acid + H2O (R01213, EC 2.3.3.13). Catalysed by 2-isopropylmalate synthase: BCOR_1319.
(2) alpha-Isopropylmalate <=> (2R,3S)-3-Isopropylmalate. alpha-Isopropylmalate <=> 2-Isopropylmaleate + H2O (R03968, EC 4.2.1.33). Catalysed by 3-isopropylmalate/(R)-2-methylmalate dehydratase large subunit: BCOR_0253; 3-isopropylmalate/(R)-2-methylmalate dehydratase small subunit: BCOR_0254. Then: (2R,3S)-3-Isopropylmalate <=> 2-Isopropylmaleate + H2O (R04001, EC 4.2.1.33). Catalysed by 3-isopropylmalate/(R)-2-methylmalate dehydratase large subunit: BCOR_0253; 3-isopropylmalate/(R)-2-methylmalate dehydratase small subunit: BCOR_0254.
(3) (2R,3S)-3-Isopropylmalate => 4-Methyl-2-oxopentanoate. (2R,3S)-3-Isopropylmalate + NAD+ <=> (2S)-2-Isopropyl-3-oxosuccinate + NADH + H+ (R04426, EC 1.1.1.85). Catalysed by 3-isopropylmalate dehydrogenase: BCOR_0331. Then: 4-Methyl-2-oxopentanoate + CO2 <=> (2S)-2-Isopropyl-3-oxosuccinate (R01652). Non-enzymatic.

## Isoleucine biosynthesis, pyruvate => 2-oxobutanoate (module M00535, partly present)
(1) Pyruvate => (R)-2-Methylmalate. Reaction R07399. No gene is listed for this step.
(2) (R)-2-Methylmalate => 2-Methylmaleate. (R)-2-Methylmalate <=> 2-Methylmaleate + H2O (R03896, EC 4.2.1.35). Catalysed by 3-isopropylmalate/(R)-2-methylmalate dehydratase large subunit: BCOR_0253; 3-isopropylmalate/(R)-2-methylmalate dehydratase small subunit: BCOR_0254.
(3) 2-Methylmaleate => D-erythro-3-Methylmalate. 2-Methylmaleate + H2O <=> D-erythro-3-Methylmalate (R03898, EC 4.2.1.35). Catalysed by 3-isopropylmalate/(R)-2-methylmalate dehydratase large subunit: BCOR_0253; 3-isopropylmalate/(R)-2-methylmalate dehydratase small subunit: BCOR_0254.
(4) D-erythro-3-Methylmalate => 2-Oxobutanoate. 2-Oxobutanoate + CO2 + NADH + H+ <=> D-erythro-3-Methylmalate + NAD+ (R00994, EC 1.1.1.85). Catalysed by 3-isopropylmalate dehydrogenase: BCOR_0331.

## Further reactions
* L-Threonine => 2-Oxobutanoate. L-Threonine <=> 2-Oxobutanoate + Ammonia (R00996, EC 4.3.1.19). Catalysed by threonine dehydratase: BCOR_0132.
* L-Leucine <=> 4-Methyl-2-oxopentanoate. L-Leucine + 2-Oxoglutarate <=> 4-Methyl-2-oxopentanoate + L-Glutamate (R01090, EC 2.6.1.42). Catalysed by branched-chain amino acid aminotransferase: BCOR_0740.

## Modules complete in this genome
* Valine/isoleucine biosynthesis, pyruvate => valine / 2-oxobutanoate => isoleucine (M00019)
* Isoleucine biosynthesis, threonine => 2-oxobutanoate => isoleucine (M00570)
* Leucine biosynthesis, 2-oxoisovalerate => 2-oxoisocaproate (M00432)
